# Glycerophospholipid metabolism - Ignavigranum ruoffiae
KEGG pathway iru00564
Organism: Ignavigranum ruoffiae (Prokaryotes > Bacteria > Bacilli > Ignavigranum)
Derived from the reference map by orthology, which does not show that the pathway is active here.
Only part of this genome's gene assignments is listed here.
Class: Metabolism > Lipid metabolism

## Reactions
1,2-Diacyl-sn-glycerol => Phosphatidate. ATP + 1,2-Diacyl-sn-glycerol <=> ADP + Phosphatidate (R02240, EC 2.7.1.107). Catalysed by diacylglycerol kinase (ATP): M0R79_08450.
sn-Glycero-3-phosphocholine => sn-Glycerol 3-phosphate + Choline. sn-Glycero-3-phosphocholine + H2O <=> Choline + sn-Glycerol 3-phosphate (R01030, EC 3.1.4.46). Catalysed by glycerophosphoryl diester phosphodiesterase: M0R79_04810, M0R79_05015.
sn-Glycerol 3-phosphate => 1-Acyl-sn-glycerol 3-phosphate. Acyl phosphate + sn-Glycerol 3-phosphate <=> 1-Acyl-sn-glycerol 3-phosphate + Orthophosphate (R12241, EC 2.3.1.275). Catalysed by acyl phosphate:glycerol-3-phosphate acyltransferase: plsY (M0R79_07595).
sn-Glycero-3-phosphoethanolamine => Ethanolamine + sn-Glycerol 3-phosphate. sn-Glycero-3-phosphoethanolamine + H2O <=> Ethanolamine + sn-Glycerol 3-phosphate (R01470, EC 3.1.4.46). Catalysed by glycerophosphoryl diester phosphodiesterase: M0R79_04810, M0R79_05015.
CDP-diacylglycerol => Phosphatidylglycerophosphate. CDP-diacylglycerol + sn-Glycerol 3-phosphate <=> CMP + Phosphatidylglycerophosphate (R01801, EC 2.7.8.5). Catalysed by CDP-diacylglycerol---glycerol-3-phosphate 3-phosphatidyltransferase: pgsA (M0R79_08170).
Phosphatidylglycerol => Cardiolipin. 2 Phosphatidylglycerol <=> Cardiolipin + Glycerol (R07390, EC 2.7.8.-). Catalysed by cardiolipin synthase A/B: cls (M0R79_02700).
